Organism: Chlamydomonas reinhardtii
Source: MapMan bin assignment (MapMan 3, JGI v5.5)

Auxin (1):
CHLRE_06g278140v5

Abscisic acid (3):
CHLRE_03g211073v5 CHLRE_02g141250v5 CHLRE_04g232802v5

MapMan bin: protein > postranslational modification;hormone metabolism
Parent bin: protein
Child terms with annotated genes: protein > postranslational modification;hormone metabolism > auxin (1); protein > postranslational modification;hormone metabolism > abscisic acid (3)
